Protein export - Dehalobacter sp. CF
KEGG pathway dec03060
Organism: Dehalobacter sp. CF (Prokaryotes > Bacteria > Clostridia > Dehalobacter)
Genes are placed on KEGG's reference pathway by orthology. The organism may not use every step.
Class: Genetic Information Processing > Folding, sorting and degradation

Genes
secY (DCF50_p1879): Preprotein translocase secY subunit [K03076]
DCF50_p1912: Preprotein translocase subunit SecE [K03073]
DCF50_p2825: Preprotein translocase subunit SecG [K03075]
DCF50_p908: Protein-export membrane protein SecD / Protein-export membrane protein SecF [K03072]
DCF50_p907: protein-export membrane protein SecD [K03074]
DCF50_p909: Preprotein translocase subunit YajC [K03210]
DCF50_p2981: Inner membrane protein translocase component YidC, short form OxaI-like protein [K03217]
DCF50_p588: Preprotein translocase subunit YidC [K03217]
DCF50_p2856: Protein export cytoplasm protein SecA ATPase RNA helicase [K03070; EC 7.4.2.8]
DCF50_p2925: Protein export cytoplasm protein SecA ATPase RNA helicase [K03070; EC 7.4.2.8]
DCF50_p2152: Signal recognition particle, subunit Ffh SRP54 [K03106; EC 3.6.5.4]
DCF50_p2158: Signal recognition particle receptor protein FtsY (alpha subunit) [K03110]
arsA (DCF50_p200): Arsenite-activated ATPase ArsA [K01551; EC 7.3.2.7, 7.3.-.-]
DCF50_p1029: Twin-arginine translocation protein [K03116]
DCF50_p2357: Twin-arginine translocation protein [K03116]
tatB (DCF50_p2354): Twin-arginine translocation protein [K03117]
DCF50_p1033: Twin-arginine translocation protein TatC [K03118]
tatC (DCF50_p2355): Twin-arginine translocation protein TatC [K03118]
DCF50_p1013: Signal peptidase I [K03100; EC 3.4.21.89]
DCF50_p669: Signal peptidase I [K03100; EC 3.4.21.89]
DCF50_p1470: Lipoprotein signal peptidase [K03101; EC 3.4.23.36]
